Tetrahydrofolate biosynthesis in Georgenia subflava

Class: Cofactor biosynthesis. Proteins placed by automatic annotation (unreviewed entries).

Sub-pathway: 5,6,7,8-tetrahydrofolate from 7,8-dihydrofolate
Step 1 of 1: dihydrofolate reductase (EC 1.5.1.3). Genes: GB881_15855 (A0A6N7EN22)
  (6S)-5,6,7,8-tetrahydrofolate + NADP(+) = 7,8-dihydrofolate + NADPH + H(+) [RHEA:15009]

Not placed at a step:
Other members. Genes: folP (GB881_03875, A0A6N7ECP3)
